Organism: Tardibacter chloracetimidivorans JJ-A5, genome GCF_001890385.1 (Alphaproteobacteria); 4 of 4 orthologous groups of one pathway present.

- SerA, Phosphoglycerate dehydrogenase (COG0111; EC 1.1.1.95): BSL82_RS00305 (WP_072595509.1, 525 aa), BSL82_RS10920 (WP_072597553.1, 336 aa)
  (2R)-3-phosphoglycerate + NAD(+) = 3-phosphooxypyruvate + NADH + H(+)
- SerC, Phosphoserine aminotransferase (COG1932; EC 2.6.1.52): BSL82_RS00310 (WP_072595510.1, 383 aa)
  (1) O-phospho-L-serine + 2-oxoglutarate = 3-phosphooxypyruvate + L-glutamate. (2) 4-(phosphooxy)-L-threonine + 2-oxoglutarate = (R)-3-hydroxy-2-oxo-4-phosphooxybutanoate + L-glutamate
- SerB, Phosphoserine phosphatase (COG0560; EC 3.1.3.3): BSL82_RS04030 (WP_072598582.1, 295 aa)
  (1) O-phospho-L-serine + H2O = L-serine + phosphate. (2) O-phospho-D-serine + H2O = D-serine + phosphate
- GlyA, Glycine/serine hydroxymethyltransferase (COG0112; EC 2.1.2.1): BSL82_RS09925 (WP_072597253.1, 438 aa)
  (6R)-5,10-methylene-5,6,7,8-tetrahydrofolate + glycine + H2O = (6S)-5,6,7,8-tetrahydrofolate + L-serine

Pathway or system: Serine biosynthesis.
